Organism: Actinidia chinensis
Source: MapMan bin assignment (PLAZA 5.0)

Component (1):
Actinidia12891

Component ATG2 (3):
Actinidia12956 Actinidia00446 Actinidia00447

Component ATG18 (14):
Actinidia05734, Actinidia35314, Actinidia27752, Actinidia30897, Actinidia36704, Actinidia07777, Actinidia01016, Actinidia38627, Actinidia25060, Actinidia13631, Actinidia28407, Actinidia31643, Actinidia24864, Actinidia09154

MapMan bin: Protein homeostasis > autophagy > phagophore expansion > membrane shuttling > ATG9-2-18 membrane-recruiting complex
Identifier: 19.3.3.5.1
Parent bin: Protein homeostasis > autophagy > phagophore expansion > membrane shuttling
Child terms with annotated genes: Protein homeostasis > autophagy > phagophore expansion > membrane shuttling > ATG9-2-18 membrane-recruiting complex > component ATG9 (1); Protein homeostasis > autophagy > phagophore expansion > membrane shuttling > ATG9-2-18 membrane-recruiting complex > component ATG2 (3); Protein homeostasis > autophagy > phagophore expansion > membrane shuttling > ATG9-2-18 membrane-recruiting complex > component ATG18 (14)
